IMP biosynthesis via de novo pathway in Tetrapyrgos nigripes

Class: Purine metabolism. Proteins placed by automatic annotation (unreviewed entries).

Sub-pathway: 5-amino-1-(5-phospho-D-ribosyl)imidazole from N(2)-formyl-N(1)-(5-phospho-D-ribosyl)glycinamide
Step 1 of 2: phosphoribosylformylglycinamidine synthase (EC 6.3.5.3). Genes: D9758_014809 (A0A8H5FGF0)
  N(2)-formyl-N(1)-(5-phospho-beta-D-ribosyl)glycinamide + L-glutamine + ATP + H2O = 2-formamido-N(1)-(5-O-phospho-beta-D-ribosyl)acetamidine + L-glutamate + ADP + phosphate + H(+) [RHEA:17129]
Step 2 of 2: phosphoribosylformylglycinamidine cyclo-ligase (EC 6.3.3.1); phosphoribosylamine--glycine ligase (EC 6.3.4.13). Genes: D9758_002308 (A0A8H5GPK3)
  2-formamido-N(1)-(5-O-phospho-beta-D-ribosyl)acetamidine + ATP = 5-amino-1-(5-phospho-beta-D-ribosyl)imidazole + ADP + phosphate + H(+) [RHEA:23032]
  5-phospho-beta-D-ribosylamine + glycine + ATP = N(1)-(5-phospho-beta-D-ribosyl)glycinamide + ADP + phosphate + H(+) [RHEA:17453]

Sub-pathway: 5-amino-1-(5-phospho-D-ribosyl)imidazole-4-carboxylate from 5-amino-1-(5-phospho-D-ribosyl)imidazole (carboxylase route)
Step 1 of 1: phosphoribosylaminoimidazole carboxylase (EC 4.1.1.21). Genes: D9758_011763 (A0A8H5CYC8)
  5-amino-1-(5-phospho-D-ribosyl)imidazole-4-carboxylate + H(+) = 5-amino-1-(5-phospho-beta-D-ribosyl)imidazole + CO2 [RHEA:10792]

Sub-pathway: 5-amino-1-(5-phospho-D-ribosyl)imidazole-4-carboxamide from 5-amino-1-(5-phospho-D-ribosyl)imidazole-4-carboxylate
Step 2 of 2: adenylosuccinate lyase (EC 4.3.2.2). Genes: D9758_007961 (A0A8H5FXP2)
  (2S)-2-[5-amino-1-(5-phospho-beta-D-ribosyl)imidazole-4-carboxamido]succinate = 5-amino-1-(5-phospho-beta-D-ribosyl)imidazole-4-carboxamide + fumarate [RHEA:23920]
  N(6)-(1,2-dicarboxyethyl)-AMP = fumarate + AMP [RHEA:16853]

Sub-pathway: N(1)-(5-phospho-D-ribosyl)glycinamide from 5-phospho-alpha-D-ribose 1-diphosphate
Step 1 of 2: amidophosphoribosyltransferase (EC 2.4.2.14). Genes: D9758_000752 (A0A8H5LXQ8)
  5-phospho-beta-D-ribosylamine + L-glutamate + diphosphate = 5-phospho-alpha-D-ribose 1-diphosphate + L-glutamine + H2O [RHEA:14905]

Not placed at a step:
Other members. Genes: D9758_007231 (A0A8H5D0Q6), D9758_008630 (A0A8H5FYT9)
